EMBL GEMs Zunongwangia atlantica 22II14 10F7: Xylan Metabolism
Organism: Zunongwangia atlantica 22II14 10F7
6 reactions and 4 genes.
The model file names no subsystems; reactions are grouped by the subsystem or pathway that their identifiers have in BiGG, VMH, KEGG or MetaCyc, so a group may be only a fragment of its pathway.

reaction | equation | compartment | EC | gene rule | PMID
Alpha-glucuronidase, de-branching xylan | H2O + Xylan (4 backbone units, 1 glcur side chain) ⇌ D-Glucuronate + Xylotetraose | cytosol | - | WP_084840071.1 | -
Exo-xylosidase | 3 H2O + Xylotetraose ⇌ 4 D-Xylose | cytosol | - | WP_084840429.1 or WP_084842891.1 | -
Exo-xylosidase | 2 H2O + Xylotriose ⇌ 3 D-Xylose | cytosol | - | WP_084840429.1 or WP_084842891.1 | -
Exo-xylosidase | H2O + Xylobiose ⇌ 2 D-Xylose | cytosol | - | WP_084840429.1 or WP_084842891.1 | -
Xylanase (endo-acting) (extracellular) | H2O + Xylan (12 backbone units, 3 glcur side chain) → Xylan (4 backbone units, 1 glcur side chain) + Xylan (8 backbone units, 2 glcur side chain) | extracellular space | - | WP_084840396.1 | -
Xylanase (endo-acting) (extracellular) | H2O + Xylan (8 backbone units, 2 glcur side chain) → 2 Xylan (4 backbone units, 1 glcur side chain) | extracellular space | - | WP_084840396.1 | -

Genes: WP_084840071.1, WP_084840396.1, WP_084840429.1, WP_084842891.1